Organism: Neotabrizicola shimadae N10, genome GCF_019623905.1 (Alphaproteobacteria); 6 of 6 orthologous groups of one pathway present.

- GdhA, Glutamate dehydrogenase (COG0334; EC 1.4.1.2;EC 1.4.1.4): JO391_RS02980 (WP_220662722.1, 476 aa)
- GlnA, Glutamine synthetase (COG0174; EC 6.3.1.2): JO391_RS01350 (WP_220662428.1, 455 aa), JO391_RS01915 (WP_220662532.1, 446 aa), JO391_RS03395 (WP_220662798.1, 464 aa), JO391_RS03475 (WP_220662813.1, 451 aa), JO391_RS03485 (WP_220664430.1, 445 aa), JO391_RS07515 (WP_220663828.1, 456 aa), JO391_RS07735 (WP_310795069.1, 469 aa), JO391_RS18900 (WP_220661952.1, 431 aa)
- GltB1, Glutamate synthase domain 1 (COG0067; EC 1.4.1.13): JO391_RS19560 (WP_220662070.1, 1512 aa)
- GltB2, Glutamate synthase domain 2 (COG0069; EC 1.4.1.13): JO391_RS19560 (WP_220662070.1, 1512 aa)
- GltB3, Glutamate synthase domain 3 (COG0070; EC 1.4.1.13): JO391_RS19560 (WP_220662070.1, 1512 aa)
- GltD, NADPH-dependent glutamate synthase small chain (COG0493; EC 1.4.1.13): JO391_RS00855 (WP_220662333.1, 695 aa), JO391_RS07530 (WP_220663834.1, 444 aa), JO391_RS14030 (WP_220661088.1, 664 aa), JO391_RS16925 (WP_220661612.1, 669 aa), JO391_RS19550 (WP_220662068.1, 478 aa)

Pathway or system: Glutamine biosynthesis.
